Organism: Kribbella italica. Proteins placed by automatic annotation (unreviewed entries).

Sub-pathway: CoA from (R)-pantothenate
Step 1 of 5: pantothenate kinase (EC 2.7.1.33). Genes: coaA (HDA39_004822, A0A7W9J9N4), coaX (HDA39_005283, A0A7W9JAC4)
  (R)-pantothenate + ATP = (R)-4'-phosphopantothenate + ADP + H(+) [RHEA:16373]
Step 3 of 5: phosphopantothenoylcysteine decarboxylase (EC 4.1.1.36); phosphopantothenate--cysteine ligase (CTP) (EC 6.3.2.5). Genes: coaBC (HDA39_002808, A0A7W9J5Q2)
  N-[(R)-4-phosphopantothenoyl]-L-cysteine + H(+) = (R)-4'-phosphopantetheine + CO2 [RHEA:16793]
  (R)-4'-phosphopantothenate + L-cysteine + CTP = N-[(R)-4-phosphopantothenoyl]-L-cysteine + CMP + diphosphate + H(+) [RHEA:19397]
Step 4 of 5: pantetheine-phosphate adenylyltransferase (EC 2.7.7.3). Genes: coaD (HDA39_003256, A0A7W9MUS4)
  (R)-4'-phosphopantetheine + ATP + H(+) = 3'-dephospho-CoA + diphosphate [RHEA:19801]
Step 5 of 5: dephospho-CoA kinase (EC 2.7.1.24). Genes: coaE (HDA39_001318, A0A7W9MSH7)
  3'-dephospho-CoA + ATP = ADP + CoA + H(+) [RHEA:18245]

Pathway: coenzyme A biosynthesis (cofactor biosynthesis) in Kribbella italica.
